Organism: Actinidia chinensis
Source: MapMan bin assignment (PLAZA 5.0)

Genes assigned to this bin (7):
Actinidia04816, Actinidia16134, Actinidia18984, Actinidia36250, Actinidia26255, Actinidia35042, Actinidia17589

MapMan bin: Cell cycle organisation > cytokinesis > preprophase microtubule organization > TON1-TRM-PP2A (TTP) preprophase band formation complex > component TRM
Identifier: 13.4.1.2.2
Parent bin: Cell cycle organisation > cytokinesis > preprophase microtubule organization > TON1-TRM-PP2A (TTP) preprophase band formation complex
